# Solute transport > porins

Organism: Chlamydomonas reinhardtii
Source: MapMan bin assignment (PLAZA 5.0)

Solute transport > porins > voltage-gated anion channel (VDAC) (2):
- CHLRE_01g013700v5 (uncharacterized protein)
- CHLRE_05g241950v5 (uncharacterized protein)

Solute transport > porins > outer membrane porin (OEP21) (1):
- CHLRE_09g416800v5 (uncharacterized protein)

Solute transport > porins > outer membrane porin (OEP23) (1):
CHLRE_17g720550v5

Identifier: 24.4
Parent bin: Solute transport
Child terms with annotated genes: Solute transport > porins > voltage-gated anion channel (VDAC) (2); Solute transport > porins > outer membrane porin (OEP21) (1); Solute transport > porins > outer membrane porin (OEP23) (1)
